A KEGG organism pathway
Organism: Thunnus thynnus (Atlantic bluefin tuna) (Eukaryotes > Animals > Fishes > other Teleostei)
Derived from the reference map by orthology, which does not show that the pathway is active here.

## Genes
- ide (137196696): insulysin [K01408; EC 3.4.24.56]
- nectin1b (137186391): poliovirus receptor-related protein 1 [K06081]
- nectin1a (137195594): poliovirus receptor-related protein 1 [K06081]
- 137182073: integrin alpha 5 [K06484]
- itga5 (137184944): integrin alpha 5 [K06484]
- itgb3a (137168384): (RefSeq) integrin beta-3a [K06493]
- 137172014: integrin beta-3-like [K06493]
- si:ch73-22o12.1 (137191192): poliovirus receptor-related protein 2 [K06531]
- igf2r (137169797): insulin-like growth factor 2 receptor [K06564]

Name of this pathway: Virion - Herpesvirus - Thunnus thynnus (Atlantic bluefin tuna)
KEGG pathway tty03266
Class: Genetic Information Processing > Information processing in viruses
